Organism: Sorghum bicolor
Source: MapMan bin assignment (PLAZA 5.0)

Genes assigned to this bin (1):
- LOC8070895 (pre-mRNA-processing-splicing factor 8A)

MapMan bin: RNA processing > pre-mRNA splicing > U2-type-intron-specific major spliceosome > U5 small nuclear ribonucleoprotein particle (snRNP) > protein factor (PRPF8/SUS2)
Identifier: 16.2.1.4.4
Parent bin: RNA processing > pre-mRNA splicing > U2-type-intron-specific major spliceosome > U5 small nuclear ribonucleoprotein particle (snRNP)
